flavin biosynthesis I (bacteria and plants)

Organism: Corchorus capsularis
Source: CcapsularisCyc enzyme list, placed on PMN pathways by enzyme name (computationally predicted pathway/genome database)

Identifier: RIBOSYN2-PWY
Synonyms: riboflavin, FMN and FAD biosynthesis; vitamin B2 biosynthesis
Pathway class: Flavin Biosynthesis
Evidence in the reference record: experimental

Summary (from the reference record of this pathway):
General background: Riboflavin (vitamin B2) is produced exclusively in microorganisms and plants and has to be taken up by humans through their diet. In addition, a large amount of riboflavin is manufactured biotechnically to satisfy the need for this vitamin in human and animal nutrition and as a food colorant [PMID 16010344]. Riboflavin is the precursor for the flavocoenzymes FMN and FAD which constitute essential cofactors in crucial life processes in all organisms such as electron transport, photosynthesis, fatty acid oxidation and vitamin metabolism [PMID 16183635]. About the pathway: The biosynthesis of riboflavin is fed by two branches and is built from one molecule of GTP and two molecules of ribulose 5-phosphate. The first committed step in the pathway is catalyzed by GTP cyclohydrolase II which is a bifunctional enzyme also expressing 3,4-dihydroxy-2-butanone 4-phosphate synthase activity. Therefore the enzyme catalyzes the first steps in both branches, i.e. the formation of the pyrimidine and of the carbohydrate from GTP and ribulose-5-phosphate, respectively [PMID 7642114] [PMID 10783978]. The deamination of the reaction product 2,5-diamino-6-ribosylamino-4(3H)-pyrimidinone 5'-phosphate to form 5-amino-6-ribosylamino-2,4(1H,3H)-pyrimidinedione 5'-phosphate is carried out by diaminohydroxyphosphoribosylaminopyrimidine deaminase which activity has been demonstrated in Arabidopsis thaliana [PMID 15208317]. The further metabolization to 5-amino-6-ribitylamino-2,4(1H,3H)-pyrimidinedione occurs by the consecutive action of a reductase and a phosphatase which both have not yet been identified in Arabidopsis. The condensation of that pyrimidine derivative with 3,4-dihydroxy-2-butanone-4-phosphate (from the ribulose 5-phosphate branch) to afford 6,7-dimethyl-8-ribityllumazine is carried out by 6,7-dimethyl-8-ribityllumazine (DMRL) synthase [PMID 10419541], an enzyme with a complex structure of 60 identical 16.5-kDa subunits [PMID 10595538]. The following dismutation of 6,7-dimethyl-8-ribityllumazine to form riboflavin is catalyzed by riboflavin synthase. The dismutation side-product 5-amino-6-ribitylamino-2,4(1H,3H)-pyrimidinedione is than recycled and fed back to the riboflavin biosynthetic route [PMID 15927885]. Beyond the scope of riboflavin biosynthesis the formation of the flavocoenzymes FMN and FAD is catalyzed by two phosphotransferases, i.e. riboflavin kinase and FMN adenylyltransferase, respectively. The former enzyme has been identified and characterized in Arabidopsis actually demonstrating the bifunctional nature of the enzyme as riboflavin synthase/FMN hydrolase [PMID 16183635].

Reactions in order:
1. 4 H2O + GTP => 3 H+ + 2 phosphate + 2,5-diamino-6-(5-phospho-D-ribosylamino)pyrimidin-4(3H)-one + formate (EC 3.5.4.25; GTP-CYCLOHYDRO-II-RXN)
   enzyme: GTP cyclohydrolase II, encoded by CCACVL1_10585, CCACVL1_20397, CCACVL1_26715
2. H+ + H2O + 2,5-diamino-6-(5-phospho-D-ribosylamino)pyrimidin-4(3H)-one => 5-amino-6-(5-phospho-D-ribosylamino)uracil + ammonium (EC 3.5.4.26; RIBOFLAVINSYNDEAM-RXN)
   enzyme: diaminohydroxyphosphoribosylaminopyrimidine deaminase, encoded by CCACVL1_14137
3. 5-amino-6-(5-phospho-D-ribosylamino)uracil + NADPH + H+ => 5-amino-6-(5-phospho-D-ribitylamino)uracil + NADP+ (EC 1.1.1.193; RIBOFLAVINSYNREDUC-RXN)
   enzyme: 5-amino-6-(5-phosphoribosylamino)uracil reductase, encoded by CCACVL1_14726
4. 5-amino-6-(5-phospho-D-ribitylamino)uracil + H2O => 5-amino-6-(D-ribitylamino)uracil + phosphate (EC 3.1.3.104; RIBOPHOSPHAT-RXN)
   enzyme: 5-amino-6-(5-phospho-D-ribitylamino)uracil phosphatase, encoded by CCACVL1_06734, CCACVL1_13612, CCACVL1_11499, CCACVL1_05281
5. D-ribulose 5-phosphate => H+ + formate + 1-deoxy-L-glycero-tetrulose 4-phosphate (EC 4.1.99.12; DIOHBUTANONEPSYN-RXN)
   no enzyme is linked to this step in the database
6. 5-amino-6-(D-ribitylamino)uracil + 1-deoxy-L-glycero-tetrulose 4-phosphate => H+ + 6,7-dimethyl-8-(1-D-ribityl)lumazine + phosphate + 2 H2O (EC 2.5.1.78; LUMAZINESYN-RXN)
   enzyme: 6,7-dimethyl-8-ribityllumazine synthase, encoded by CCACVL1_23869
   follows step 4
7. H+ + 2 6,7-dimethyl-8-(1-D-ribityl)lumazine => 5-amino-6-(D-ribitylamino)uracil + riboflavin (EC 2.5.1.9; RIBOFLAVIN-SYN-RXN)
   enzyme: riboflavin synthase, encoded by CCACVL1_22536
8. ATP + riboflavin => FMN + ADP + H+ (EC 2.7.1.26; RIBOFLAVINKIN-RXN)
   enzyme: riboflavin kinase, encoded by CCACVL1_04027, CCACVL1_02663, CCACVL1_15574
9. FMN + ATP + H+ <=> FAD + diphosphate (EC 2.7.7.2; FADSYN-RXN)
   enzyme: FMN adenylyltransferase, encoded by CCACVL1_14638, CCACVL1_03524

Genes (16): CCACVL1_10585, CCACVL1_20397, CCACVL1_26715, CCACVL1_14137, CCACVL1_14726, CCACVL1_06734, CCACVL1_13612, CCACVL1_11499, CCACVL1_05281, CCACVL1_23869, CCACVL1_22536, CCACVL1_04027, CCACVL1_02663, CCACVL1_15574, CCACVL1_14638, CCACVL1_03524
